Lipid metabolism > lipid degradation > sphingolipid degradation > sphingosine-1-phosphate lyase
Utricularia gibba, MapMan bin assignment (PLAZA 5.0)

Identifier: 5.7.5.4
Parent bin: Lipid metabolism > lipid degradation > sphingolipid degradation

Genes assigned to this bin (1):
- unitig_26.g10407
